# Coenzyme metabolism > chlorophyll metabolism > chlorophyll catabolism > PAO-phyllobilin pathway > pheophorbide a oxygenase (PAO)

Organism: Tarenaya hassleriana
Source: MapMan bin assignment (PLAZA 5.0)

Genes assigned to this bin (1):
- THA.LOC104810883

Identifier: 7.13.2.5.3
Parent bin: Coenzyme metabolism > chlorophyll metabolism > chlorophyll catabolism > PAO-phyllobilin pathway
